LOC103855210 targets
Brassica rapa, PlantRegMap

Product: myb-related protein 2
Method: promoter motif matches that lie in conserved elements or pass the FunTFBS conservation filter

Targets with a functional binding site (FunTFBS) (45):
LOC103828892, LOC103832778, LOC103834272, LOC103836260, LOC103836695, LOC103839853, LOC103840336, LOC103841080, LOC103843051, LOC103843890, LOC103844117, LOC103845691, LOC103846927, LOC103848552, LOC103849748, LOC103849749, LOC103850049, LOC103850226, LOC103851248, LOC103852389, LOC103854704, LOC103855240, LOC103855579, LOC103855823, LOC103856078,
LOC103856079, LOC103856083, LOC103856604, LOC103858331, LOC103859229, LOC103859231, LOC103859623, LOC103859674, LOC103861884, LOC103864052, LOC103865405, LOC103867156, LOC103867363, LOC103869832, LOC103870907, LOC103870908, LOC103872852, LOC103873733, LOC103873949, LOC103874784

Targets with a motif in a conserved element (237):
LOC103249160, LOC103827540, LOC103827608, LOC103827648, LOC103827658, LOC103827825, LOC103828144, LOC103828251, LOC103828259, LOC103828501, LOC103829329, LOC103829489, LOC103829556, LOC103829603, LOC103829700, LOC103829805, LOC103829950, LOC103830033, LOC103830122, LOC103830385, LOC103831280, LOC103831334, LOC103831336, LOC103832018, LOC103832140,
LOC103832141, LOC103832354, LOC103832397, LOC103832766, LOC103832768, LOC103832947, LOC103833305, LOC103833369, LOC103833528, LOC103834027, LOC103834289, LOC103834294, LOC103834346, LOC103834902, LOC103834938, LOC103834968, LOC103835103, LOC103835711, LOC103835725, LOC103835892, LOC103836198, LOC103836235, LOC103836310, LOC103836403, LOC103836905,
LOC103836991, LOC103837331, LOC103837458, LOC103837497, LOC103837562, LOC103837651, LOC103837881, LOC103837915, LOC103838380, LOC103838453, LOC103838710, LOC103839235, LOC103839463, LOC103839543, LOC103839808, LOC103841118, LOC103841159, LOC103841161, LOC103842057, LOC103842143, LOC103842144, LOC103842229, LOC103842489, LOC103842553, LOC103843409,
LOC103843411, LOC103843532, LOC103843870, LOC103844259, LOC103844284, LOC103844406, LOC103844651, LOC103845301, LOC103845403, LOC103845427, LOC103845428, LOC103845564, LOC103845785, LOC103845795, LOC103845839, LOC103846123, LOC103846124, LOC103846380, LOC103846461, LOC103846883, LOC103847111, LOC103847122, LOC103847123, LOC103847206, LOC103847254,
LOC103848054, LOC103849243, LOC103849253, LOC103849359, LOC103849521, LOC103849737, LOC103849752, LOC103850100, LOC103850230, LOC103850419, LOC103850756, LOC103850815, LOC103851054, LOC103851330, LOC103851332, LOC103851848, LOC103851915, LOC103852719, LOC103852749, LOC103853054, LOC103853276, LOC103853627, LOC103853812, LOC103854127, LOC103854315,
LOC103854500, LOC103854585, LOC103854646, LOC103854686, LOC103854757, LOC103854831, LOC103854917, LOC103855699, LOC103855704, LOC103855902, LOC103855981, LOC103855994, LOC103856072, LOC103856348, LOC103856357, LOC103856427, LOC103856603, LOC103856863, LOC103857025, LOC103857231, LOC103857235, LOC103857257, LOC103857374, LOC103857517, LOC103857962,
LOC103858025, LOC103858057, LOC103858063, LOC103858220, LOC103858303, LOC103858865, LOC103858866, LOC103858885, LOC103858887, LOC103859078, LOC103859101, LOC103859179, LOC103859208, LOC103859505, LOC103859800, LOC103860727, LOC103860885, LOC103860941, LOC103861149, LOC103861445, LOC103861461, LOC103861569, LOC103861580, LOC103861596, LOC103861616,
LOC103861688, LOC103861904, LOC103862321, LOC103862556, LOC103863023, LOC103863119, LOC103864081, LOC103864353, LOC103864440, LOC103864532, LOC103864562, LOC103864621, LOC103865940, LOC103866284, LOC103866437, LOC103866606, LOC103866762, LOC103866869, LOC103867250, LOC103867338, LOC103867626, LOC103867627, LOC103867629, LOC103867634, LOC103867635,
LOC103868147, LOC103868289, LOC103868309, LOC103868743, LOC103869637, LOC103870280, LOC103870333, LOC103870625, LOC103870856, LOC103870857, LOC103870882, LOC103870915, LOC103870950, LOC103871125, LOC103871338, LOC103871495, LOC103871598, LOC103872284, LOC103872312, LOC103872401, LOC103872524, LOC103872616, LOC103873466, LOC103874226, LOC103874446,
LOC103874558, LOC103874652, LOC103874671, LOC103874674, LOC103874714, LOC103874830, LOC103874876, LOC103875103, MIR5713, TRNAG-GCC, TRNAI-AAU, TRNAT-CGU
